# LOC104820636 targets

Organism: Tarenaya hassleriana
Source: PlantRegMap
Method: promoter scan with the factor's binding motif, no further support

Genes with the motif in their promoter (424):
LOC104810465, LOC104813698, LOC104800058, LOC104820506, LOC104810407, LOC104813907, LOC104811619, LOC104809450, LOC104823933, LOC104815347, LOC104814587, LOC104807716, LOC104818622, LOC104818766, LOC104818853, LOC104811272, LOC104808017, LOC104806285, LOC104811943, LOC104807928, LOC104807465, LOC104810356, LOC104814550, LOC104810504, LOC104826301,
LOC104827000, LOC104811746, LOC104818066, LOC104806773, LOC104803482, LOC104809253, LOC104806003, LOC104802531, LOC104824042, LOC104803530, LOC104800015, LOC104810553, LOC104798573, LOC104809516, LOC104823279, LOC104826307, LOC104810403, LOC104811885, LOC104808960, LOC104815605, LOC104805436, LOC104800563, LOC104802526, LOC104825312, LOC104801233,
LOC104801709, LOC104801450, LOC104821615, LOC104813822, LOC104821244, LOC104800714, LOC104805973, LOC104804413, LOC104821983, LOC104821349, TRNAC-GCA, LOC104806395, LOC104799371, TRNAV-CAC, LOC104824708, LOC104801092, LOC104819461, LOC104815064, LOC104798847, LOC104819152, LOC104806460, LOC104817217, LOC104821630, LOC104807018, LOC104820448,
LOC104804201, LOC104803892, LOC104820941, LOC104817276, LOC104824707, LOC104824574, LOC104808633, LOC104798428, LOC104814545, LOC104813358, LOC104809229, LOC104810890, LOC104819869, LOC104825761, LOC104799757, LOC104821030, LOC104805120, LOC104802919, LOC104804763, LOC104819814, LOC104799155, LOC104811143, LOC104802013, LOC104805911, LOC104807165,
LOC104807222, LOC104823280, LOC104798497, LOC104812629, LOC104817324, LOC104814879, LOC104812142, LOC104804696, LOC104822538, LOC104808386, LOC104799930, LOC104812202, LOC104824353, LOC104812195, LOC104815555, LOC104804017, LOC104826813, LOC104807395, LOC104823271, LOC104801497, LOC104808788, LOC104822625, LOC104824163, LOC104823431, LOC104819387,
LOC104801942, LOC104817156, LOC104807878, LOC104824709, LOC104808322, LOC104824842, LOC104812713, LOC104822964, LOC104825933, LOC104826606, LOC104803697, LOC104826274, LOC104798614, LOC104813052, LOC104824170, LOC104815403, LOC104802641, LOC104821350, LOC104808153, LOC104805143, LOC104801402, LOC104804884, LOC104817414, LOC104802529, LOC104822361,
LOC104806284, LOC104811990, LOC104803114, LOC104809087, LOC104825457, LOC104799608, LOC104815409, LOC104827705, LOC104819291, LOC104823470, LOC104806169, LOC104812572, LOC104805071, LOC104808396, LOC104821143, LOC104825566, LOC104818292, LOC104798574, LOC104799196, LOC104813058, LOC104803899, LOC104818028, LOC104801532, LOC104812282, LOC104810552,
LOC104801194, LOC104799714, LOC104806830, LOC104806973, LOC104823330, LOC104811907, LOC104818923, LOC104804448, LOC104816757, LOC104827068, LOC104813628, LOC104819395, LOC104822572, LOC104820141, LOC104805828, LOC104801673, LOC104816151, LOC104824697, LOC104816592, LOC104817157, LOC104808028, TRNAA-AGC, LOC104800716, LOC104810963, LOC104802900,
LOC104808737, LOC104799221, LOC104825307, LOC104798627, TRNAP-AGG, LOC104816324, LOC104826433, LOC104823681, LOC104804509, LOC104827718, LOC104827376, LOC104801592, LOC104801449, LOC104822002, LOC104804525, LOC104807402, LOC104814194, LOC104811183, LOC104824705, LOC104814012, LOC104824652, LOC104805196, LOC104826318, LOC104808805, LOC104807848,
LOC104821344, LOC104808848, TRNAP-CGG, LOC104799065, LOC104827610, LOC104823868, LOC104808391, LOC104826351, TRNAT-AGU, LOC104813677, LOC104801401, LOC104804419, LOC104806398, LOC104815801, LOC104826070, LOC104810697, LOC104798876, LOC104802134, LOC104808314, LOC104800734, LOC104814597, LOC104817395, LOC104801012, LOC104813871, LOC104808323,
LOC104817006, LOC104800751, LOC104814818, LOC104799574, LOC104804621, LOC104819304, LOC104802616, LOC104801685, LOC104819166, LOC104809237, LOC104810418, LOC104811810, LOC104823603, LOC104803736, LOC104815104, LOC104818563, LOC104805688, LOC104827728, LOC104805435, TRNAG-CCC, LOC104819618, LOC104820564, LOC104815232, LOC104815348, LOC104812799,
LOC104805627, LOC104802081, LOC104813665, LOC104816773, LOC104806364, LOC104820170, LOC104809992, LOC104803773, LOC104802142, LOC104808016, LOC104809756, LOC104827001, LOC104800164, LOC104808630, TRNAR-CCU, LOC104807816, LOC104813398, LOC104818081, LOC104801564, TRNAN-GUU, LOC104815426, LOC104799381, LOC104805365, LOC104804769, LOC104812770,
LOC104819928, LOC104811884, LOC104802017, LOC104800627, LOC104820165, LOC104823467, LOC104809804, LOC104808716, LOC104811471, LOC104817161, LOC104801676, LOC104814563, LOC104798966, LOC104821381, LOC104798676, LOC104812295, LOC104806220, LOC104819196, LOC104809515, TRNAP-UGG, LOC104826312, LOC104800983, LOC104806576, LOC104818251, LOC104818104,
LOC104800951, LOC104821860, LOC104818129, LOC104825670, LOC104823500, LOC104807895, LOC104823666, LOC104805963, LOC104801229, LOC104819862, LOC104822935, LOC104799454, LOC104821378, LOC104805662, LOC104826586, LOC104811550, LOC104825504, LOC104804764, LOC104801343, LOC104815742, LOC104802282, LOC104811538, LOC104804422, LOC104824469, LOC104824880,
LOC104799380, LOC104825638, LOC104812722, LOC104817485, LOC104804527, LOC104811071, LOC104818056, LOC104823692, LOC104805095, LOC104825295, LOC104820507, LOC104825032, LOC104827679, LOC104809009, LOC104810117, LOC104825741, LOC104820071, LOC104814280, LOC104824780, LOC104815060, LOC104800900, LOC104799878, LOC104824908, LOC104800021, LOC104819382,
LOC104823592, LOC104809092, LOC104826299, LOC104813847, LOC104826205, LOC104801943, LOC104816831, LOC104806709, LOC104808018, LOC104812501, LOC104806002, LOC104808665, LOC104799017, LOC104820797, LOC104816784, LOC104806117, LOC104804080, LOC104808152, LOC104811778, LOC104814569, LOC104799652, LOC104822220, LOC104819008, LOC104824071, LOC104809042,
LOC104813707, LOC104818797, LOC104817946, LOC104804067, LOC104803559, LOC104801006, LOC104803137, LOC104814304, TRNAG-UCC, LOC104816326, LOC104827170, LOC104809258, LOC104822609, LOC104814623, LOC104803638, LOC104806606, LOC104825871, LOC104809483, LOC104811710, LOC104824769, LOC104813958, LOC104821053, LOC104810900, LOC104803094

Product: probable WRKY transcription factor 71
